Adenosylcobalamin biosynthesis in Pantoea coffeiphila

Class: Cofactor biosynthesis. Proteins placed by automatic annotation (unreviewed entries).

Sub-pathway: adenosylcobalamin from cob(II)yrinate a,c-diamide
Step 2 of 7: corrinoid adenosyltransferase (EC 2.5.1.17). Genes: cobO (CQW29_23660, A0A2S9I584)
  2 cob(II)alamin + reduced [electron-transfer flavoprotein] + 2 ATP = 2 adenosylcob(III)alamin + 2 triphosphate + oxidized [electron-transfer flavoprotein] + 3 H(+) [RHEA:28671]
  2 cob(II)yrinate a,c diamide + reduced [electron-transfer flavoprotein] + 2 ATP = 2 adenosylcob(III)yrinate a,c-diamide + 2 triphosphate + oxidized [electron-transfer flavoprotein] + 3 H(+) [RHEA:11528]

Sub-pathway: precorrin-2 from uroporphyrinogen III
Step 1 of 1: uroporphyrinogen-III C-methyltransferase (EC 2.1.1.107); precorrin-2 dehydrogenase (EC 1.3.1.76); sirohydrochlorin ferrochelatase (EC 4.99.1.4). Genes: cobA (CQW29_17555, A0A2S9I8H8), cobA (CQW29_17080, A0A2S9I928)
  uroporphyrinogen III + 2 S-adenosyl-L-methionine = precorrin-2 + 2 S-adenosyl-L-homocysteine + H(+) [RHEA:32459]
  precorrin-2 + NAD(+) = sirohydrochlorin + NADH + 2 H(+) [RHEA:15613]
  siroheme + 2 H(+) = sirohydrochlorin + Fe(2+) [RHEA:24360]
